Methylglyoxal Metabolism in Spiroplasma taiwanense CT 1
Subsystem of EMBL GEMs Spiroplasma taiwanense CT 1, a genome-scale metabolic model of Spiroplasma taiwanense CT 1. It holds 3 reactions and 1 gene.
The model file names no subsystems; reactions are grouped by the subsystem or pathway that their identifiers have in BiGG, VMH, KEGG or MetaCyc, so a group may be only a fragment of its pathway.

- H2O + (R)-S-Lactoylglutathione -> Reduced glutathione + H+ + D-Lactate in the cytosol. Hydroxyacylglutathione hydrolase (EC 3.1.2.6), encoded by WP_020834163.1.
- Dihydroxyacetone phosphate -> Methylglyoxal + Phosphate in the cytosol. Methylglyoxal synthase (EC 4.2.3.3), spontaneous (no gene).
- H+ + Methylglyoxal + NADPH -> L-Lactaldehyde + NADP+ in the cytosol. L-Lactaldehyde:NADP+ 1-oxidoreductase (EC 1.2.1.49), no gene assigned.